Pathway: Nitrogen metabolism - Monoglobus pectinilyticus
KEGG pathway mpec00910
Organism: Monoglobus pectinilyticus (Prokaryotes > Bacteria > Clostridia > Monoglobus)
Genes are placed on KEGG's reference pathway by orthology. The organism may not use every step.
Only part of this genome's gene assignments is listed here.
Class: Metabolism > Energy metabolism

## Reactions
Ammonia => L-Glutamine. ATP + L-Glutamate + Ammonia <=> ADP + Orthophosphate + L-Glutamine (R00253, EC 6.3.1.2). Catalysed by glutamine synthetase: B9O19_01105, B9O19_01619.
L-Glutamate <=> Ammonia. L-Glutamate + NADP+ + H2O <=> 2-Oxoglutarate + Ammonia + NADPH + H+ (R00248, EC 1.4.1.13, 1.4.1.4). Catalysed by glutamate dehydrogenase (NADP+): B9O19_00727; glutamate synthase (NADPH) small chain: B9O19_00047, B9O19_00728.
L-Glutamine => L-Glutamate. 2 L-Glutamate + NADP+ <=> L-Glutamine + 2-Oxoglutarate + NADPH + H+ (R00114, EC 1.4.1.13). Catalysed by glutamate synthase (NADPH) small chain: B9O19_00047, B9O19_00728.
